Terpenoid backbone biosynthesis - Chitinophaga filiformis
KEGG pathway cfil00900
Organism: Chitinophaga filiformis (Prokaryotes > Bacteria > Bacteroidota > Chitinophaga)
The steps and any description are KEGG's general ones. This genome's genes are matched to them by orthology.
Class: Metabolism > Metabolism of terpenoids and polyketides

Terpenoids, also known as isoprenoids, are a large class of natural products consisting of isoprene (C5) units. There are two biosynthetic pathways, the mevalonate pathway and the non-mevalonate pathway or the MEP/DOXP pathway, for the terpenoid building blocks: isopentenyl diphosphate (IPP) and dimethylallyl diphosphate (DMAPP). The action of prenyltransferases then generates higher-order building blocks: geranyl diphosphate (GPP), farsenyl diphosphate (FPP), and geranylgeranyl diphosphate (GGPP), which are the precursors of monoterpenoids (C10), sesquiterpenoids (C15), and diterpenoids (C20), respectively. Condensation of these building blocks gives rise to the precursors of sterols (C30) and carotenoids (C40). The MEP/DOXP pathway is absent in higher animals and fungi, but in green plants the MEP/DOXP and mevalonate pathways co-exist in separate cellular compartments. The MEP/DOXP pathway, operating in the plastids, is responsible for the formation of essential oil monoterpenes and linalyl acetate, some sesquiterpenes, diterpenes, and carotenoids and phytol. The mevalonate pathway, operating in the cytosol, gives rise to triterpenes, sterols, and most sesquiterpenes.

C5 isoprenoid biosynthesis, non-mevalonate pathway (module M00096, complete in this genome)
1) D-Glyceraldehyde 3-phosphate + Pyruvate <=> 1-Deoxy-D-xylulose 5-phosphate. Pyruvate + D-Glyceraldehyde 3-phosphate <=> 1-Deoxy-D-xylulose 5-phosphate + CO2 (R05636, EC 2.2.1.7). Catalysed by 1-deoxy-D-xylulose-5-phosphate synthase: dxs (MYF79_01950).
2) 1-Deoxy-D-xylulose 5-phosphate => 2-C-Methyl-D-erythritol 4-phosphate. 2-C-Methyl-D-erythritol 4-phosphate + NADP+ <=> 1-Deoxy-D-xylulose 5-phosphate + NADPH + H+ (R05688, EC 1.1.1.267). Catalysed by 1-deoxy-D-xylulose-5-phosphate reductoisomerase: MYF79_10215.
3) 2-C-Methyl-D-erythritol 4-phosphate => 4-(Cytidine 5'-diphospho)-2-C-methyl-D-erythritol. 2-C-Methyl-D-erythritol 4-phosphate + CTP <=> 4-(Cytidine 5'-diphospho)-2-C-methyl-D-erythritol + Diphosphate (R05633, EC 2.7.7.60). Catalysed by 2-C-methyl-D-erythritol 4-phosphate cytidylyltransferase: MYF79_07680.
4) 4-(Cytidine 5'-diphospho)-2-C-methyl-D-erythritol => 2-Phospho-4-(cytidine 5'-diphospho)-2-C-methyl-D-erythritol. 4-(Cytidine 5'-diphospho)-2-C-methyl-D-erythritol + ATP <=> 2-Phospho-4-(cytidine 5'-diphospho)-2-C-methyl-D-erythritol + ADP (R05634, EC 2.7.1.148). Catalysed by 4-diphosphocytidyl-2-C-methyl-D-erythritol kinase: ispE (MYF79_19090).
5) 2-Phospho-4-(cytidine 5'-diphospho)-2-C-methyl-D-erythritol => 2-C-Methyl-D-erythritol 2,4-cyclodiphosphate. 2-Phospho-4-(cytidine 5'-diphospho)-2-C-methyl-D-erythritol <=> 2-C-Methyl-D-erythritol 2,4-cyclodiphosphate + CMP (R05637, EC 4.6.1.12). Catalysed by 2-C-methyl-D-erythritol 2,4-cyclodiphosphate synthase: ispF (MYF79_05950).
6) 2-C-Methyl-D-erythritol 2,4-cyclodiphosphate => 1-Hydroxy-2-methyl-2-butenyl 4-diphosphate. 2-C-Methyl-D-erythritol 2,4-cyclodiphosphate + 2 Reduced ferredoxin <=> 1-Hydroxy-2-methyl-2-butenyl 4-diphosphate + H2O + 2 Oxidized ferredoxin (R08689, EC 1.17.7.1). Catalysed by (E)-4-hydroxy-3-methylbut-2-enyl-diphosphate synthase: ispG (MYF79_04495). Alternatively: 1-Hydroxy-2-methyl-2-butenyl 4-diphosphate + H2O + Oxidized flavodoxin <=> 2-C-Methyl-D-erythritol 2,4-cyclodiphosphate + Reduced flavodoxin (R10859, EC 1.17.7.3). Catalysed by (E)-4-hydroxy-3-methylbut-2-enyl-diphosphate synthase: ispG.
7) 1-Hydroxy-2-methyl-2-butenyl 4-diphosphate => Isopentenyl diphosphate. 1-Hydroxy-2-methyl-2-butenyl 4-diphosphate + 2 Reduced ferredoxin + 2 H+ <=> Isopentenyl diphosphate + 2 Oxidized ferredoxin + H2O (R05884, EC 1.17.7.4). Catalysed by 4-hydroxy-3-methylbut-2-en-1-yl diphosphate reductase: MYF79_29025.
8) Isopentenyl diphosphate <=> Dimethylallyl diphosphate (R01123, EC 5.3.3.2). Catalysed by isopentenyl-diphosphate Delta-isomerase: idi (MYF79_15895).

C10-C20 isoprenoid biosynthesis, bacteria (module M00364, complete in this genome)
1) Dimethylallyl diphosphate + Isopentenyl diphosphate => Geranyl diphosphate. Dimethylallyl diphosphate + Isopentenyl diphosphate <=> Diphosphate + Geranyl diphosphate (R01658, EC 2.5.1.1). Catalysed by geranylgeranyl diphosphate synthase, type II: MYF79_19515.
2) Geranyl diphosphate + Isopentenyl diphosphate => trans,trans-Farnesyl diphosphate. Geranyl diphosphate + Isopentenyl diphosphate <=> Diphosphate + trans,trans-Farnesyl diphosphate (R02003, EC 2.5.1.10). Catalysed by geranylgeranyl diphosphate synthase, type II: MYF79_19515.
3) trans,trans-Farnesyl diphosphate + Isopentenyl diphosphate => Geranylgeranyl diphosphate. trans,trans-Farnesyl diphosphate + Isopentenyl diphosphate <=> Diphosphate + Geranylgeranyl diphosphate (R02061, EC 2.5.1.29). Catalysed by geranylgeranyl diphosphate synthase, type II: MYF79_19515.

Further reactions
  Acetyl-CoA <=> Acetoacetyl-CoA. 2 Acetyl-CoA <=> CoA + Acetoacetyl-CoA (R00238, EC 2.3.1.9). Catalysed by acetyl-CoA C-acetyltransferase: MYF79_11220.
  trans-Anhydromevalonate 5-phosphate => Isopentenyl phosphate. trans-Anhydromevalonate 5-phosphate <=> Isopentenyl phosphate + CO2 (R12895, EC 4.1.1.126). Catalysed by flavin prenyltransferase: MYF79_11560.
  1-Hydroxy-2-methyl-2-butenyl 4-diphosphate => Dimethylallyl diphosphate. Dimethylallyl diphosphate + 2 Oxidized ferredoxin + H2O <=> 1-Hydroxy-2-methyl-2-butenyl 4-diphosphate + 2 Reduced ferredoxin + 2 H+ (R08210, EC 1.17.7.4). Catalysed by 4-hydroxy-3-methylbut-2-en-1-yl diphosphate reductase: MYF79_29025.
  trans,trans-Farnesyl diphosphate => di-trans,poly-cis-Undecaprenyl diphosphate. trans,trans-Farnesyl diphosphate + 8 Isopentenyl diphosphate <=> di-trans,poly-cis-Undecaprenyl diphosphate + 8 Diphosphate (R06447, EC 2.5.1.31). Catalysed by undecaprenyl diphosphate synthase: MYF79_05245.
  trans,trans-Farnesyl diphosphate => all-trans-Octaprenyl diphosphate. trans,trans-Farnesyl diphosphate + 5 Isopentenyl diphosphate <=> all-trans-Octaprenyl diphosphate + 5 Diphosphate (R09248, EC 2.5.1.90). Catalysed by octaprenyl-diphosphate synthase: MYF79_30650.

Compounds on the reference map, across all species
Pyruvate; Acetyl-CoA; D-Glyceraldehyde 3-phosphate; Isopentenyl diphosphate; Dimethylallyl diphosphate; Acetoacetyl-CoA; Geranyl diphosphate; Geranylgeranyl diphosphate; (S)-3-Hydroxy-3-methylglutaryl-CoA; (R)-Mevalonate; trans,trans-Farnesyl diphosphate; (R)-5-Phosphomevalonate; (2E,6E)-Farnesol; (R)-5-Diphosphomevalonate; all-trans-Hexaprenyl diphosphate; cis-1,4-Polyisoprene; 2-trans,6-trans-Farnesal; all-trans-Nonaprenyl diphosphate; all-trans-Octaprenyl diphosphate; all-trans-Heptaprenyl diphosphate; Protein C-terminal S-farnesyl-L-cysteine; di-trans,poly-cis-Undecaprenyl diphosphate; Protein C-terminal S-farnesyl-L-cysteine methyl ester; Phytyl diphosphate; ditrans,polycis-Polyprenyl diphosphate; Polyprenol; 2-C-Methyl-D-erythritol 4-phosphate; 4-(Cytidine 5'-diphospho)-2-C-methyl-D-erythritol; 2-Phospho-4-(cytidine 5'-diphospho)-2-C-methyl-D-erythritol; 1-Deoxy-D-xylulose 5-phosphate; 2-C-Methyl-D-erythritol 2,4-cyclodiphosphate; 1-Hydroxy-2-methyl-2-butenyl 4-diphosphate; Isoprene; 2-cis,6-trans-Farnesyl diphosphate; all-trans-Decaprenyl diphosphate; trans,octacis-Decaprenyl diphosphate; Farnesylcysteine; 2-cis,6-cis-Farnesyl diphosphate; tritrans,heptacis-Undecaprenyl diphosphate; trans,polycis-Polyprenyl diphosphate; S-Farnesyl protein; trans,trans-Farnesyl phosphate; Isopentenyl phosphate; (R)-Mevalonate 3-phosphate; (R)-Mevalonate 3,5-bisphosphate; trans-Anhydromevalonate 5-phosphate

Modules complete in this genome
  C10-C20 isoprenoid biosynthesis, bacteria (M00364)
  C5 isoprenoid biosynthesis, non-mevalonate pathway (M00096)

Related pathways
  Glycolysis / Gluconeogenesis; Ubiquinone and other terpenoid-quinone biosynthesis; Cysteine and methionine metabolism; Carotenoid biosynthesis
